# Pyrimidine metabolism - Spiribacter sp. 2438
KEGG pathway spiz00240
Organism: Spiribacter sp. 2438 (Prokaryotes > Bacteria > other Gammaproteobacteria > Spiribacter)
Genes are placed on KEGG's reference pathway by orthology. The organism may not use every step.
Class: Metabolism > Nucleotide metabolism

## Pyrimidine ribonucleotide biosynthesis, UMP => UDP/UTP,CDP/CTP (module M00052, complete in this genome)
1) UMP <=> UDP. ATP + UMP <=> ADP + UDP (R00158, EC 2.7.4.22). Catalysed by uridylate kinase: pyrH (GJ672_04860).
2) UDP <=> UTP. ATP + UDP <=> ADP + UTP (R00156, EC 2.7.4.6). Catalysed by nucleoside-diphosphate kinase: GJ672_02955.
3) UTP => CTP. ATP + UTP + Ammonia <=> ADP + Orthophosphate + CTP (R00571, EC 6.3.4.2). Catalysed by CTP synthase: GJ672_04765. Alternatively: ATP + UTP + L-Glutamine + H2O <=> ADP + Orthophosphate + CTP + L-Glutamate (R00573, EC 6.3.4.2). Catalysed by CTP synthase: GJ672_04765.
4) CTP <=> CDP. ATP + CDP <=> ADP + CTP (R00570, EC 2.7.4.6). Catalysed by nucleoside-diphosphate kinase: GJ672_02955.

## De novo pyrimidine biosynthesis, glutamine (+ PRPP) => UMP (module M00051, partly present)
1) L-Glutamine => Carbamoyl phosphate. 2 ATP + L-Glutamine + HCO3- + H2O <=> 2 ADP + Orthophosphate + L-Glutamate + Carbamoyl phosphate (R00575, EC 6.3.5.5). Catalysed by carbamoyl-phosphate synthase large subunit: carB (GJ672_03035); carbamoyl-phosphate synthase small subunit: carA (GJ672_03030).
2) Carbamoyl phosphate => N-Carbamoyl-L-aspartate. Carbamoyl phosphate + L-Aspartate <=> Orthophosphate + N-Carbamoyl-L-aspartate (R01397, EC 2.1.3.2). Catalysed by aspartate carbamoyltransferase catalytic subunit: GJ672_01645.
3) N-Carbamoyl-L-aspartate <=> (S)-Dihydroorotate. (S)-Dihydroorotate + H2O <=> N-Carbamoyl-L-aspartate (R01993, EC 3.5.2.3). Catalysed by dihydroorotase: GJ672_01640, pyrC (GJ672_02425).
4) (S)-Dihydroorotate <=> Orotate. (S)-Dihydroorotate + Quinone <=> Orotate + Hydroquinone (R01868, EC 1.3.5.2). Catalysed by dihydroorotate dehydrogenase: GJ672_04655.
5) Orotate + 5-Phospho-alpha-D-ribose 1-diphosphate <=> Orotidine 5'-phosphate. Orotidine 5'-phosphate + Diphosphate <=> Orotate + 5-Phospho-alpha-D-ribose 1-diphosphate (R01870, EC 2.4.2.10). Catalysed by orotate phosphoribosyltransferase: pyrE (GJ672_01060).
6) Orotidine 5'-phosphate => UMP. Orotidine 5'-phosphate <=> UMP + CO2 (R00965, EC 4.1.1.23). Catalysed by orotidine-5'-phosphate decarboxylase: pyrF (GJ672_03415).

## Pyrimidine deoxyribonucleotide biosynthesis, UDP => dTTP (module M00938, partly present)
1) UDP => dUDP. dUDP + Thioredoxin disulfide + H2O <=> Thioredoxin + UDP (R02018, EC 1.17.4.1). Catalysed by ribonucleoside-diphosphate reductase alpha chain: GJ672_07065.
2) dUDP <=> dUTP. ATP + dUDP <=> ADP + dUTP (R02331, EC 2.7.4.6). Catalysed by nucleoside-diphosphate kinase: GJ672_02955.
3) dUTP => dUMP. dUTP + H2O <=> dUMP + Diphosphate (R02100, EC 3.6.1.23). Catalysed by dUTP diphosphatase: GJ672_01085.
4) dUMP => dTMP. dUMP + 5,10-Methylenetetrahydrofolate <=> Dihydrofolate + dTMP (R02101, EC 2.1.1.45). Catalysed by thymidylate synthase: GJ672_09260.
5) dTMP => dTDP. ATP + dTMP <=> ADP + dTDP (R02094, EC 2.7.4.9). Catalysed by dTMP kinase: GJ672_04430.
6) dTDP <=> dTTP. ATP + dTDP <=> ADP + dTTP (R02093, EC 2.7.4.6). Catalysed by nucleoside-diphosphate kinase: GJ672_02955.

## Deoxyribonucleotide biosynthesis, ADP/GDP/CDP/UDP => dATP/dGTP/dCTP/dUTP (module M00053, partly present)
1) ADP => dADP. dADP + Thioredoxin disulfide + H2O <=> Thioredoxin + ADP (R02017, EC 1.17.4.1). Catalysed by ribonucleoside-diphosphate reductase alpha chain: GJ672_07065.
2) dADP => dATP. ATP + dADP <=> ADP + dATP (R01137, EC 2.7.4.6). Catalysed by nucleoside-diphosphate kinase: GJ672_02955.
3) New starting compound: GDP => dGDP. dGDP + Thioredoxin disulfide + H2O <=> GDP + Thioredoxin (R02019, EC 1.17.4.1). Catalysed by ribonucleoside-diphosphate reductase alpha chain: GJ672_07065.
4) dGDP => dGTP. ATP + dGDP <=> ADP + dGTP (R01857, EC 2.7.4.6). Catalysed by nucleoside-diphosphate kinase: GJ672_02955.
5) New starting compound: CDP => dCDP. dCDP + Thioredoxin disulfide + H2O <=> Thioredoxin + CDP (R02024, EC 1.17.4.1). Catalysed by ribonucleoside-diphosphate reductase alpha chain: GJ672_07065.
6) dCDP <=> dCTP. ATP + dCDP <=> ADP + dCTP (R02326, EC 2.7.4.6). Catalysed by nucleoside-diphosphate kinase: GJ672_02955.
7) New starting compound: UDP => dUDP. Reaction R02018 (GJ672_07065), as in step 1 of module M00938.
8) dUDP <=> dUTP. Reaction R02331 (GJ672_02955), as in step 2 of module M00938.

## Further reactions
* Uracil => UMP. UMP + Diphosphate <=> Uracil + 5-Phospho-alpha-D-ribose 1-diphosphate (R00966, EC 2.4.2.9). Catalysed by pyrimidine operon attenuation protein / uracil phosphoribosyltransferase: pyrR (GJ672_01650).
* UMP => Uridine. UMP + H2O <=> Uridine + Orthophosphate (R00963, EC 3.1.3.5). Catalysed by 5'/3'-nucleotidase: surE (GJ672_04725).
* dUMP => dUDP. ATP + dUMP <=> ADP + dUDP (R02098, EC 2.7.4.9). Catalysed by dTMP kinase: GJ672_04430.
* dUMP => Deoxyuridine. dUMP + H2O <=> Deoxyuridine + Orthophosphate (R02102, EC 3.1.3.5). Catalysed by 5'/3'-nucleotidase: surE.
* dTMP => Thymidine. dTMP + H2O <=> Thymidine + Orthophosphate (R01569, EC 3.1.3.5). Catalysed by 5'/3'-nucleotidase: surE.
* dTTP => dTMP. dTTP + H2O <=> dTMP + Diphosphate (R11323, EC 3.6.1.9, 3.6.1.-). Catalysed by nucleoside triphosphate diphosphatase: mazG (GJ672_04580); nucleoside triphosphate pyrophosphatase: GJ672_08100.
* UTP => UMP. UTP + H2O <=> UMP + Diphosphate (R00662, EC 3.6.1.9, 3.6.1.-). Catalysed by nucleoside triphosphate diphosphatase: mazG; nucleoside triphosphate pyrophosphatase: GJ672_08100.
* CTP => CMP. CTP + H2O <=> CMP + Diphosphate (R00515, EC 3.6.1.9, 3.6.1.-). Catalysed by nucleoside triphosphate diphosphatase: mazG; nucleoside triphosphate pyrophosphatase: GJ672_08100.
* CMP => Cytidine. CMP + H2O <=> Cytidine + Orthophosphate (R00511, EC 3.1.3.5). Catalysed by 5'/3'-nucleotidase: surE.
* CMP <=> CDP. ATP + CMP <=> ADP + CDP (R00512, EC 2.7.4.25). Catalysed by CMP/dCMP kinase: GJ672_03390.
* dCMP => Deoxycytidine. dCMP + H2O <=> Deoxycytidine + Orthophosphate (R01664, EC 3.1.3.5). Catalysed by 5'/3'-nucleotidase: surE.
* dCMP <=> dCDP. ATP + dCMP <=> ADP + dCDP (R01665, EC 2.7.4.25). Catalysed by CMP/dCMP kinase: GJ672_03390.
* 2'-Deoxy-5-hydroxymethylcytidine-5'-diphosphate => 2'-Deoxy-5-hydroxymethylcytidine-5'-triphosphate. 2'-Deoxy-5-hydroxymethylcytidine-5'-diphosphate + ATP <=> 2'-Deoxy-5-hydroxymethylcytidine-5'-triphosphate + ADP (R00139, EC 2.7.4.6). Catalysed by nucleoside-diphosphate kinase: GJ672_02955.
* dCTP => dUTP. dCTP + H2O <=> dUTP + Ammonia (R02325, EC 3.5.4.13). Catalysed by dCTP deaminase: GJ672_02460.
* P1,P4-Bis(5'-uridyl) tetraphosphate => UTP. P1,P4-Bis(5'-uridyl) tetraphosphate + H2O <=> UTP + UMP (R00969, EC 3.6.1.17). Catalysed by bis(5'-nucleosidyl)-tetraphosphatase: GJ672_01365.
* 3'-UMP => Uridine. 3'-UMP + H2O <=> Uridine + Orthophosphate (R01877, EC 3.1.3.6). Catalysed by 5'/3'-nucleotidase: surE.
* 3'-CMP => Cytidine. 3'-CMP + H2O <=> Cytidine + Orthophosphate (R02370, EC 3.1.3.6). Catalysed by 5'/3'-nucleotidase: surE.

## Modules complete in this genome
* Pyrimidine ribonucleotide biosynthesis, UMP => UDP/UTP,CDP/CTP (M00052)
